Spermine biosynthesis

Organism: Solanum lycopersicum
Source: Plant Reactome R-SLY-1119317; GO: spermine biosynthetic process (GO:0006597)

Inferred computationally, by protein orthology, from the curated rice pathway; names of forms and residue numbers follow that pathway's proteins.

Part of: Amine and polyamine biosynthesis

Steps:

Reaction 1: Spermine synthase
Equation: dc-AdoMet + SPM -> 5'-methylthioadenosine + SPN
Takes place in: cytosol
Catalysed by: SPM1, spermine synthase activity (EC 2.5.1.22)
Where:
  dc-AdoMet = S-adenosylmethioninaminium
  SPM = spermidine(3+)
  5'-methylthioadenosine = 5'-S-methyl-5'-thioadenosine
  SPN = spermine(4+)

Genes (1): SPM1